Organism: Physcomitrium patens
Source: MapMan bin assignment (PLAZA 5.0)

Genes assigned to this bin (4):
LOC112277932, LOC112290115, LOC112279713, LOC112280863

MapMan bin: Solute transport > carrier-mediated transport > TOC superfamily > transport protein (NiCoT)
Identifier: 24.2.6.3
Parent bin: Solute transport > carrier-mediated transport > TOC superfamily
